Organism: Physcomitrium patens
Source: MapMan bin assignment (MapMan 3, cosmoss V1.6)

Lipoxygenase (18):
Pp1s312_48V6.1 Pp1s419_7V6.1 Pp1s190_81V6.1 Pp1s419_8V6.1 Pp1s505_23V6.1 Pp1s419_6V6.1 Pp1s434_27V6.3 Pp1s70_182V6.1 Pp1s232_87V6.1 Pp1s419_10V6.2 Pp1s21_407V6.1 Pp1s97_253V6.1 Pp1s70_182V6.2 Pp1s419_10V6.1 Pp1s36_361V6.1 Pp1s171_146V6.1 Pp1s434_27V6.2 Pp1s434_27V6.1

Allene oxidase synthase (3):
Pp1s38_330V6.1, Pp1s72_301V6.1, Pp1s97_112V6.1

Allene oxidase cyclase (2):
Pp1s1_207V6.1, Pp1s378_11V6.1

12-Oxo-PDA-reductase (13):
Pp1s93_177V6.2 Pp1s9_107V6.1 Pp1s94_4V6.1 Pp1s93_177V6.1 Pp1s1_405V6.1 Pp1s1_405V6.5 Pp1s21_97V6.1 Pp1s1_405V6.3 Pp1s1_405V6.4 Pp1s1_405V6.2 Pp1s9_107V6.2 Pp1s62_139V6.1 Pp1s326_44V6.1

MapMan bin: hormone metabolism > jasmonate > synthesis-degradation
Identifier: 17.7.1
Parent bin: hormone metabolism > jasmonate
Child terms with annotated genes: hormone metabolism > jasmonate > synthesis-degradation > lipoxygenase (18); hormone metabolism > jasmonate > synthesis-degradation > allene oxidase synthase (3); hormone metabolism > jasmonate > synthesis-degradation > allene oxidase cyclase (2); hormone metabolism > jasmonate > synthesis-degradation > 12-Oxo-PDA-reductase (13)
